Lysine biosynthesis in Geitlerinema PCC 7407

Genome GCF_000317045.1 (Cyanobacteriota); 10 of 12 orthologous groups present.

- MetL1, Aspartate kinase (COG0527; EC 2.7.2.4): GEI7407_RS00530 (WP_015170178.1, 605 aa)
  L-aspartate + ATP = 4-phospho-L-aspartate + ADP
- Asd, Aspartate-semialdehyde dehydrogenase (COG0136; EC 1.2.1.11): GEI7407_RS01525 (WP_015170365.1, 346 aa)
  L-aspartate 4-semialdehyde + phosphate + NADP(+) = 4-phospho-L-aspartate + NADPH + H(+)
- DapA, 4-hydroxy-tetrahydrodipicolinate synthase (COG0329; EC 4.3.3.7): GEI7407_RS01520 (WP_015170364.1, 295 aa)
  L-aspartate 4-semialdehyde + pyruvate = (2S,4S)-4-hydroxy-2,3,4,5-tetrahydrodipicolinate + H2O + H(+)
- DapB, 4-hydroxy-tetrahydrodipicolinate reductase (COG0289; EC 1.17.1.8): GEI7407_RS14485 (WP_015172947.1, 275 aa)
  (1) (S)-2,3,4,5-tetrahydrodipicolinate + NAD(+) + H2O = (2S,4S)-4-hydroxy-2,3,4,5-tetrahydrodipicolinate + NADH + H(+). (2) (S)-2,3,4,5-tetrahydrodipicolinate + NADP(+) + H2O = (2S,4S)-4-hydroxy-2,3,4,5-tetrahydrodipicolinate + NADPH + H(+)
- AbgB, N-acetyldiaminopimelate deacetylase (COG1473; EC 3.5.1.47): GEI7407_RS04780 (WP_015171000.1, 406 aa), GEI7407_RS14780 (WP_015173006.1, 403 aa)
  N-acetyl-(2S,6S)-2,6-diaminopimelate + H2O = (2S,6S)-2,6-diaminopimelate + acetate
- DapF, Diaminopimelate epimerase (COG0253; EC 5.1.1.7): GEI7407_RS05265 (WP_015171099.1, 279 aa)
  (2S,6S)-2,6-diaminopimelate = meso-2,6-diaminopimelate
- LysA, Diaminopimelate decarboxylase (COG0019; EC 4.1.1.20): GEI7407_RS02625 (WP_015170574.1, 470 aa), GEI7407_RS20040 (WP_071880818.1, 429 aa)
  meso-2,6-diaminopimelate + H(+) = L-lysine + CO2
- ARO8, 2-aminoadipate aminotransferase (COG1167; EC 2.6.1.39): GEI7407_RS12345 (WP_015172520.1, 486 aa)
  L-2-aminoadipate + 2-oxoglutarate = 2-oxoadipate + L-glutamate
- LysX, LysW-2-aminoadipate ligase (COG0189; EC 6.3.2.43): GEI7407_RS02405 (WP_015170530.1, 301 aa), GEI7407_RS05245 (WP_015171095.1, 333 aa), GEI7407_RS12065 (WP_015172461.1, 300 aa)
  [amino-group carrier protein]-C-terminal-L-glutamate + L-2-aminoadipate + ATP = [amino-group carrier protein]-C-terminal-N-(1,4-dicarboxybutan-1-yl)-L-glutamine + ADP + phosphate + H(+)
- Saccharopine reductase, EC 1.5.1.10 (COG1748): GEI7407_RS07100 (WP_015171460.1, 377 aa)
Not found in this genome: DapD (COG2171), Lys2b (COG3320)
